Organism: Lutibacter oricola. Proteins placed by automatic annotation (unreviewed entries).

Sub-pathway: protein N(6)-(lipoyl)lysine from octanoyl-[acyl-carrier-protein]
Step 1 of 2: lipoyl(octanoyl) transferase (EC 2.3.1.181). Genes: lipB (SAMN05444411_101805, A0A1H2TTU1)
  octanoyl-[ACP] + L-lysyl-[protein] = N(6)-octanoyl-L-lysyl-[protein] + holo-[ACP] + H(+) [RHEA:17665]
Step 2 of 2: lipoyl synthase (EC 2.8.1.8). Genes: lipA (SAMN05444411_104200, A0A1H3ARE5)
  [[Fe-S] cluster scaffold protein carrying a second [4Fe-4S](2+) cluster] + N(6)-octanoyl-L-lysyl-[protein] + 2 oxidized [2Fe-2S]-[ferredoxin] + 2 S-adenosyl-L-methionine + 4 H(+) = [[Fe-S] cluster scaffold protein] + N(6)-[(R)-dihydrolipoyl]-L-lysyl-[protein] + 4 Fe(3+) + 2 hydrogen sulfide + 2 5'-deoxyadenosine + 2 L-methionine + 2 reduced [2Fe-2S]-[ferredoxin] [RHEA:16585]

Pathway: protein lipoylation via endogenous pathway (protein modification) in Lutibacter oricola.
